Organism: Zea mays
Source: MapMan bin assignment (MapMan store resource 537)

Genes assigned to this bin (1):
- LOC100279876 (MutS homolog 1)

MapMan bin: DNA damage response > mismatch repair (MMR) > MSH2-x mismatch repair heterodimer components > component MSH2
Identifier: 14.7.1.1
Parent bin: DNA damage response > mismatch repair (MMR) > MSH2-x mismatch repair heterodimer components
